Organism: Billgrantia endophytica. Proteins placed by automatic annotation (unreviewed entries).

Sub-pathway: 3-deoxy-D-manno-octulosonate from D-ribulose 5-phosphate
Step 2 of 3: 3-deoxy-8-phosphooctulonate synthase (EC 2.5.1.55). Genes: kdsA (C1H69_07110, A0A2N7U6R7)
  D-arabinose 5-phosphate + phosphoenolpyruvate + H2O = 3-deoxy-alpha-D-manno-2-octulosonate-8-phosphate + phosphate [RHEA:14053]

Pathway: 3-deoxy-D-manno-octulosonate biosynthesis (carbohydrate biosynthesis) in Billgrantia endophytica.
